Organism: Amycolatopsis acidiphila. Proteins placed by automatic annotation (unreviewed entries).

Sub-pathway: chorismate from D-erythrose 4-phosphate and phosphoenolpyruvate
Step 1 of 7: 3-deoxy-7-phosphoheptulonate synthase (EC 2.5.1.54). Genes: FNH06_21570 (A0A558A7I2), FNH06_19300 (A0A558A9B6)
  D-erythrose 4-phosphate + phosphoenolpyruvate + H2O = 7-phospho-2-dehydro-3-deoxy-D-arabino-heptonate + phosphate [RHEA:14717]
Step 2 of 7: 3-dehydroquinate synthase (EC 4.2.3.4). Genes: aroB (FNH06_35790, A0A557ZUH4)
  7-phospho-2-dehydro-3-deoxy-D-arabino-heptonate = 3-dehydroquinate + phosphate [RHEA:21968]
Step 3 of 7: 3-dehydroquinate dehydratase (EC 4.2.1.10). Genes: aroQ (FNH06_35785, A0A557ZUG7)
  3-dehydroquinate = 3-dehydroshikimate + H2O [RHEA:21096]
Step 5 of 7: shikimate kinase (EC 2.7.1.71). Genes: aroK (FNH06_35795, A0A557ZUH9)
  shikimate + ATP = 3-phosphoshikimate + ADP + H(+) [RHEA:13121]
Step 6 of 7: 3-phosphoshikimate 1-carboxyvinyltransferase (EC 2.5.1.19). Genes: aroA (FNH06_24925, A0A558A4V5)
  3-phosphoshikimate + phosphoenolpyruvate = 5-O-(1-carboxyvinyl)-3-phosphoshikimate + phosphate [RHEA:21256]
Step 7 of 7: chorismate synthase (EC 4.2.3.5). Genes: aroC (FNH06_35800, A0A557ZUN8)
  5-O-(1-carboxyvinyl)-3-phosphoshikimate = chorismate + phosphate [RHEA:21020]

Pathway: chorismate biosynthesis (metabolic intermediate biosynthesis) in Amycolatopsis acidiphila.
